CMP-3-deoxy-D-manno-octulosonate biosynthesis in Thermoflexibacter ruber

Class: Nucleotide-sugar biosynthesis. Proteins placed by automatic annotation (unreviewed entries).

Sub-pathway: CMP-3-deoxy-D-manno-octulosonate from 3-deoxy-D-manno-octulosonate and CTP
Step 1 of 1: 3-deoxy-manno-octulosonate cytidylyltransferase (EC 2.7.7.38). Genes: kdsB (SAMN04488541_101928, A0A1I2GNX3)
  3-deoxy-alpha-D-manno-oct-2-ulosonate + CTP = CMP-3-deoxy-beta-D-manno-octulosonate + diphosphate [RHEA:23448]
